A KEGG organism pathway
Organism: Nocardioides okcheonensis (Prokaryotes > Bacteria > Actinomycetota > Nocardioides)
Genes are placed on KEGG's reference pathway by orthology. The organism may not use every step.

Reaction sequence 1:
Step 1: L-Glutamyl-tRNA(Glu) => (S)-4-Amino-5-oxopentanoate. L-Glutamyl-tRNA(Glu) + NADPH + H+ <=> (S)-4-Amino-5-oxopentanoate + tRNA(Glu) + NADP+ (R04109, EC 1.2.1.70). Catalysed by glutamyl-tRNA reductase: LN652_15995.
Step 2: (S)-4-Amino-5-oxopentanoate => 5-Aminolevulinate. 5-Aminolevulinate <=> (S)-4-Amino-5-oxopentanoate (R02272, EC 5.4.3.8). Catalysed by glutamate-1-semialdehyde 2,1-aminomutase: hemL (LN652_16020), LN652_17235.
Step 3: 5-Aminolevulinate => Porphobilinogen. 2 5-Aminolevulinate <=> Porphobilinogen + 2 H2O (R00036, EC 4.2.1.24). Catalysed by porphobilinogen synthase: hemB (LN652_16010).
Step 4: Porphobilinogen => Hydroxymethylbilane. 4 Porphobilinogen + H2O <=> Hydroxymethylbilane + 4 Ammonia (R00084, EC 2.5.1.61). Catalysed by hydroxymethylbilane synthase: hemC (LN652_16000).
Step 5: Hydroxymethylbilane => Uroporphyrinogen III. Hydroxymethylbilane <=> Uroporphyrinogen III + H2O (R03165, EC 4.2.1.75). Catalysed by uroporphyrinogen III methyltransferase / synthase: LN652_16005.
Step 6: Uroporphyrinogen III => Coproporphyrinogen III. Uroporphyrinogen III <=> Coproporphyrinogen III + 4 CO2 (R03197, EC 4.1.1.37). Catalysed by uroporphyrinogen decarboxylase: hemE (LN652_09210).
Step 7: Coproporphyrinogen III => Coproporphyrin III. Coproporphyrinogen III + 3 Oxygen <=> Coproporphyrin III + 3 Hydrogen peroxide (R04178, EC 1.3.3.15). Catalysed by protoporphyrinogen/coproporphyrinogen III oxidase: hemG (LN652_09155).
Step 8: Coproporphyrin III => Fe-coproporphyrin III. Fe-coproporphyrin III + 2 H+ <=> Coproporphyrin III + Fe2+ (R11329, EC 4.99.1.9). Catalysed by protoporphyrin/coproporphyrin ferrochelatase: LN652_01420.
Step 9: Fe-coproporphyrin III => Heme. Fe-coproporphyrin III + 2 Hydrogen peroxide <=> Heme + 2 CO2 + 4 H2O (R11522, EC 1.3.98.5). Catalysed by hydrogen peroxide-dependent heme synthase: LN652_09150.

Reaction sequence 2:
Step 1: L-Glutamyl-tRNA(Glu) => (S)-4-Amino-5-oxopentanoate. Reaction R04109 (LN652_15995), as in step 1 of reaction sequence 1.
Step 2: (S)-4-Amino-5-oxopentanoate => 5-Aminolevulinate. Reaction R02272 (hemL, LN652_17235), as in step 2 of reaction sequence 1.
Step 3: 5-Aminolevulinate => Porphobilinogen. Reaction R00036 (hemB), as in step 3 of reaction sequence 1.
Step 4: Porphobilinogen => Hydroxymethylbilane. Reaction R00084 (hemC), as in step 4 of reaction sequence 1.
Step 5: Hydroxymethylbilane => Uroporphyrinogen III. Reaction R03165 (LN652_16005), as in step 5 of reaction sequence 1.
Step 6: Uroporphyrinogen III => Precorrin 2. 2 S-Adenosyl-L-methionine + Uroporphyrinogen III <=> 2 S-Adenosyl-L-homocysteine + Precorrin 2 (R03194, EC 2.1.1.107). Catalysed by uroporphyrin-III C-methyltransferase / precorrin-2 dehydrogenase / sirohydrochlorin ferrochelatase: cobA (LN652_03655); uroporphyrinogen III methyltransferase / synthase: LN652_16005.
Step 7: Precorrin 2 => Sirohydrochlorin. Precorrin 2 + NAD+ <=> Sirohydrochlorin + NADH + H+ (R03947, EC 1.3.1.76). Catalysed by uroporphyrin-III C-methyltransferase / precorrin-2 dehydrogenase / sirohydrochlorin ferrochelatase: cobA.
Step 8: Sirohydrochlorin => Siroheme. Siroheme + 2 H+ <=> Fe2+ + Sirohydrochlorin (R02864, EC 4.99.1.4). Catalysed by uroporphyrin-III C-methyltransferase / precorrin-2 dehydrogenase / sirohydrochlorin ferrochelatase: cobA.

Reaction sequence 3 (genes listed for only part of it):
Step 1: L-Glutamate => L-Glutamyl-tRNA(Glu). tRNA(Glu) + L-Glutamate + ATP <=> L-Glutamyl-tRNA(Glu) + Diphosphate + AMP (R05578, EC 6.1.1.17). Catalysed by glutamyl-tRNA synthetase: gltX (LN652_06185).
Step 2: L-Glutamyl-tRNA(Glu) => (S)-4-Amino-5-oxopentanoate. Reaction R04109 (LN652_15995), as in step 1 of reaction sequence 1.
Step 3: (S)-4-Amino-5-oxopentanoate => 5-Aminolevulinate. Reaction R02272 (hemL, LN652_17235), as in step 2 of reaction sequence 1.
Step 4: 5-Aminolevulinate => Porphobilinogen. Reaction R00036 (hemB), as in step 3 of reaction sequence 1.
Step 5: Porphobilinogen => Hydroxymethylbilane. Reaction R00084 (hemC), as in step 4 of reaction sequence 1.
Step 6: Hydroxymethylbilane => Uroporphyrinogen III. Reaction R03165 (LN652_16005), as in step 5 of reaction sequence 1.
Step 7: Uroporphyrinogen III => Coproporphyrinogen III. Reaction R03197 (hemE), as in step 6 of reaction sequence 1.
Step 8: Coproporphyrinogen III => Protoporphyrinogen IX. Reaction R03220 or R06895. No gene is listed for this step.
Step 9: Protoporphyrinogen IX => Protoporphyrin. Protoporphyrinogen IX + 3 Oxygen <=> Protoporphyrin + 3 Hydrogen peroxide (R03222, EC 1.3.3.4). Catalysed by protoporphyrinogen/coproporphyrinogen III oxidase: hemG.
Step 10: Protoporphyrin => Heme. Protoporphyrin + Fe2+ <=> Heme + 2 H+ (R00310, EC 4.98.1.1). Catalysed by protoporphyrin/coproporphyrin ferrochelatase: LN652_01420.

Reaction sequence 4 (genes listed for only part of it):
Step 1: Cob(II)yrinate a,c diamide => Adenosyl cobyrinate a,c diamide. 2 ATP + 2 Cob(II)yrinate a,c diamide + [Reduced NADPH---hemoprotein reductase] <=> 2 Triphosphate + 2 Adenosyl cobyrinate a,c diamide + [Oxidized NADPH---hemoprotein reductase] (R12184, EC 2.5.1.17). Catalysed by cob(I)alamin adenosyltransferase: LN652_20090.
Step 2: Adenosyl cobyrinate a,c diamide => Adenosyl cobyrinate hexaamide. Reaction R05225. No gene is listed for this step.
Step 3: Adenosyl cobyrinate hexaamide => Adenosyl cobinamide. Reaction R07302. No gene is listed for this step.
Step 4: Adenosyl cobinamide => Adenosyl cobinamide phosphate. Adenosyl cobinamide + ATP <=> Adenosyl cobinamide phosphate + ADP (R05221, EC 2.7.1.156). Catalysed by adenosylcobinamide kinase / adenosylcobinamide-phosphate guanylyltransferase: cobU (LN652_21390). Alternatively: Adenosyl cobinamide + GTP <=> Adenosyl cobinamide phosphate + GDP (R06558, EC 2.7.1.156). Catalysed by adenosylcobinamide kinase / adenosylcobinamide-phosphate guanylyltransferase: cobU.
Step 5: Adenosyl cobinamide phosphate => Adenosine-GDP-cobinamide. Adenosyl cobinamide phosphate + GTP <=> Adenosine-GDP-cobinamide + Diphosphate (R05222, EC 2.7.7.62). Catalysed by adenosylcobinamide kinase / adenosylcobinamide-phosphate guanylyltransferase: cobU.
Step 6: New starting compound: Dimethylbenzimidazole => N1-(5-Phospho-alpha-D-ribosyl)-5,6-dimethylbenzimidazole. Nicotinate D-ribonucleotide + Dimethylbenzimidazole <=> Nicotinate + N1-(5-Phospho-alpha-D-ribosyl)-5,6-dimethylbenzimidazole + H+ (R04148, EC 2.4.2.21). Catalysed by nicotinate-nucleotide--dimethylbenzimidazole phosphoribosyltransferase: cobT (LN652_21400).
Step 7: N1-(5-Phospho-alpha-D-ribosyl)-5,6-dimethylbenzimidazole => alpha-Ribazole. Reaction R04594. No gene is listed for this step.
Step 8: Adenosine-GDP-cobinamide + alpha-Ribazole => Cobamide coenzyme. Cobamide coenzyme + GMP <=> Adenosine-GDP-cobinamide + alpha-Ribazole (R05223, EC 2.7.8.26). Catalysed by adenosylcobinamide-GDP ribazoletransferase: LN652_21395.

Further reactions:
- Cob(I)yrinate a,c diamide => Adenosyl cobyrinate a,c diamide. Cob(I)yrinate a,c diamide + ATP <=> Adenosyl cobyrinate a,c diamide + Triphosphate (R05220, EC 2.5.1.17). Catalysed by cob(I)alamin adenosyltransferase: LN652_20090.
- Uroporphyrinogen I => Coproporphyrinogen I. Uroporphyrinogen I <=> Coproporphyrinogen I + 4 CO2 (R04972, EC 4.1.1.37). Catalysed by uroporphyrinogen decarboxylase: hemE.
- Protoporphyrin => Magnesium protoporphyrin. ATP + Protoporphyrin + Magnesium cation + H2O <=> ADP + Orthophosphate + Magnesium protoporphyrin + 2 H+ (R03877, EC 6.6.1.1). Catalysed by magnesium chelatase subunit I: LN652_08655.
- Fe2+ => Fe3+. Oxygen + 4 Fe2+ + 4 H+ <=> 4 Fe3+ + 2 H2O (R00078, EC 1.16.3.1). Catalysed by bacterioferritin B: LN652_20110.
- Heme => Heme O. Heme + H2O + trans,trans-Farnesyl diphosphate <=> Heme O + Diphosphate (R07411, EC 2.5.1.141). Catalysed by heme o synthase: LN652_03995.
- Heme O => Heme A. Heme O + H2O + 2 Acceptor <=> Heme A + 2 Reduced acceptor (R07412, EC 1.17.99.9). Catalysed by heme a synthase: LN652_03965.
- Cob(I)alamin => Cobamide coenzyme. ATP + Cob(I)alamin <=> Triphosphate + Cobamide coenzyme (R01492, EC 2.5.1.17). Catalysed by cob(I)alamin adenosyltransferase: LN652_20090.
- Cobinamide => Adenosyl cobinamide. ATP + Cobinamide <=> Triphosphate + Adenosyl cobinamide (R07268, EC 2.5.1.17). Catalysed by cob(I)alamin adenosyltransferase: LN652_20090.

This pathway is Porphyrin metabolism - Nocardioides okcheonensis.
KEGG pathway noq00860
Class: Metabolism > Metabolism of cofactors and vitamins

Modules complete in this genome:
- Siroheme biosynthesis, glutamyl-tRNA => siroheme (M00846)
- Heme biosynthesis, bacteria, glutamyl-tRNA => coproporphyrin III => heme (M00926)
